Mitophagy - yeast in Ogataea polymorpha
Subsystem of GAPFILLING (hanpo-GEM), a genome-scale metabolic model of Ogataea polymorpha. It holds 16 reactions and 1 gene.

1. PI 4-P 5-kinase (1-16:0, 2-16:1), nucleus, EC 2.7.1.68
   ATP + 1-phosphatidyl-1D-myo-inositol 4-phosphate (1-16:0, 2-16:1) → ADP + H+ + 1-phosphatidyl-1D-myo-inositol 4,5-bisphosphate (1-16:0, 2-16:1)  (nucleus)
   Genes: Hanpo2_45305
   Note: Included by getModelFromHomology

2. PI 4-P 5-kinase (1-16:1, 2-16:1), nucleus, EC 2.7.1.68
   ATP + 1-phosphatidyl-1D-myo-inositol 4-phosphate (1-16:1, 2-16:1) → ADP + H+ + 1-phosphatidyl-1D-myo-inositol 4,5-bisphosphate (1-16:1, 2-16:1)  (nucleus)
   Genes: Hanpo2_45305
   Note: Included by getModelFromHomology

3. PI 4-P 5-kinase (1-18:0, 2-16:1), nucleus, EC 2.7.1.68
   ATP + 1-phosphatidyl-1D-myo-inositol 4-phosphate (1-18:0, 2-16:1) → ADP + H+ + 1-phosphatidyl-1D-myo-inositol 4,5-bisphosphate (1-18:0, 2-16:1)  (nucleus)
   Genes: Hanpo2_45305
   Note: Included by getModelFromHomology

4. PI 4-P 5-kinase (1-18:1, 2-16:1), nucleus, EC 2.7.1.68
   ATP + 1-phosphatidyl-1D-myo-inositol 4-phosphate (1-18:1, 2-16:1) → ADP + H+ + 1-phosphatidyl-1D-myo-inositol 4,5-bisphosphate (1-18:1, 2-16:1)  (nucleus)
   Genes: Hanpo2_45305
   Note: Included by getModelFromHomology

5. PI 4-P 5-kinase (1-16:0, 2-18:1), nucleus, EC 2.7.1.68
   ATP + 1-phosphatidyl-1D-myo-inositol 4-phosphate (1-16:0, 2-18:1) → ADP + H+ + 1-phosphatidyl-1D-myo-inositol 4,5-bisphosphate (1-16:0, 2-18:1)  (nucleus)
   Genes: Hanpo2_45305
   Note: Included by getModelFromHomology

6. PI 4-P 5-kinase (1-16:1, 2-18:1), nucleus, EC 2.7.1.68
   ATP + 1-phosphatidyl-1D-myo-inositol 4-phosphate (1-16:1, 2-18:1) → ADP + H+ + 1-phosphatidyl-1D-myo-inositol 4,5-bisphosphate (1-16:1, 2-18:1)  (nucleus)
   Genes: Hanpo2_45305
   Note: Included by getModelFromHomology

7. PI 4-P 5-kinase (1-18:0, 2-18:1), nucleus, EC 2.7.1.68
   ATP + 1-phosphatidyl-1D-myo-inositol 4-phosphate (1-18:0, 2-18:1) → ADP + H+ + 1-phosphatidyl-1D-myo-inositol 4,5-bisphosphate (1-18:0, 2-18:1)  (nucleus)
   Genes: Hanpo2_45305
   Note: Included by getModelFromHomology

8. PI 4-P 5-kinase (1-18:1, 2-18:1), nucleus, EC 2.7.1.68
   ATP + 1-phosphatidyl-1D-myo-inositol 4-phosphate (1-18:1, 2-18:1) → ADP + H+ + 1-phosphatidyl-1D-myo-inositol 4,5-bisphosphate (1-18:1, 2-18:1)  (nucleus)
   Genes: Hanpo2_45305
   Note: Included by getModelFromHomology

9. PI 4-P 5-kinase (1-16:0, 2-16:1), cell envelope, EC 2.7.1.68
   ATP + 1-phosphatidyl-1D-myo-inositol 4-phosphate (1-16:0, 2-16:1) → H+ + ADP + 1-phosphatidyl-1D-myo-inositol 4,5-bisphosphate (1-16:0, 2-16:1)  (cell envelope)
   Genes: Hanpo2_45305
   Note: Included by getModelFromHomology

10. PI 4-P 5-kinase (1-16:1, 2-16:1), cell envelope, EC 2.7.1.68
   ATP + 1-phosphatidyl-1D-myo-inositol 4-phosphate (1-16:1, 2-16:1) → H+ + ADP + 1-phosphatidyl-1D-myo-inositol 4,5-bisphosphate (1-16:1, 2-16:1)  (cell envelope)
   Genes: Hanpo2_45305
   Note: Included by getModelFromHomology

11. PI 4-P 5-kinase (1-18:0, 2-16:1), cell envelope, EC 2.7.1.68
   ATP + 1-phosphatidyl-1D-myo-inositol 4-phosphate (1-18:0, 2-16:1) → H+ + ADP + 1-phosphatidyl-1D-myo-inositol 4,5-bisphosphate (1-18:0, 2-16:1)  (cell envelope)
   Genes: Hanpo2_45305
   Note: Included by getModelFromHomology

12. PI 4-P 5-kinase (1-18:1, 2-16:1), cell envelope, EC 2.7.1.68
   ATP + 1-phosphatidyl-1D-myo-inositol 4-phosphate (1-18:1, 2-16:1) → H+ + ADP + 1-phosphatidyl-1D-myo-inositol 4,5-bisphosphate (1-18:1, 2-16:1)  (cell envelope)
   Genes: Hanpo2_45305
   Note: Included by getModelFromHomology

13. PI 4-P 5-kinase (1-16:0, 2-18:1), cell envelope, EC 2.7.1.68
   ATP + 1-phosphatidyl-1D-myo-inositol 4-phosphate (1-16:0, 2-18:1) → H+ + ADP + 1-phosphatidyl-1D-myo-inositol 4,5-bisphosphate (1-16:0, 2-18:1)  (cell envelope)
   Genes: Hanpo2_45305
   Note: Included by getModelFromHomology

14. PI 4-P 5-kinase (1-16:1, 2-18:1), cell envelope, EC 2.7.1.68
   ATP + 1-phosphatidyl-1D-myo-inositol 4-phosphate (1-16:1, 2-18:1) → H+ + ADP + 1-phosphatidyl-1D-myo-inositol 4,5-bisphosphate (1-16:1, 2-18:1)  (cell envelope)
   Genes: Hanpo2_45305
   Note: Included by getModelFromHomology

15. PI 4-P 5-kinase (1-18:0, 2-18:1), cell envelope, EC 2.7.1.68
   ATP + 1-phosphatidyl-1D-myo-inositol 4-phosphate (1-18:0, 2-18:1) → H+ + ADP + 1-phosphatidyl-1D-myo-inositol 4,5-bisphosphate (1-18:0, 2-18:1)  (cell envelope)
   Genes: Hanpo2_45305
   Note: Included by getModelFromHomology

16. PI 4-P 5-kinase (1-18:1, 2-18:1), cell envelope, EC 2.7.1.68
   ATP + 1-phosphatidyl-1D-myo-inositol 4-phosphate (1-18:1, 2-18:1) → H+ + ADP + 1-phosphatidyl-1D-myo-inositol 4,5-bisphosphate (1-18:1, 2-18:1)  (cell envelope)
   Genes: Hanpo2_45305
   Note: Included by getModelFromHomology